Formaldehyde degradation in Methylorubrum populi BJ001

Class: One-carbon metabolism. Proteins placed by automatic annotation (unreviewed entries).

Sub-pathway: formate from formaldehyde (H(4)MPT route)
Step 3 of 5: methenyltetrahydromethanopterin cyclohydrolase (EC 3.5.4.27). Genes: mch (Mpop_1782, B1ZIC5)
  5,10-methenyl-5,6,7,8-tetrahydromethanopterin + H2O = N(5)-formyl-5,6,7,8-tetrahydromethanopterin + H(+) [RHEA:19053]
Step 4 of 5: formylmethanofuran--tetrahydromethanopterin N-formyltransferase (EC 2.3.1.101). Genes: ffsA (Mpop_1776, B1ZIB9)
  N-formylmethanofuran + 5,6,7,8-tetrahydromethanopterin + H(+) = N(5)-formyl-5,6,7,8-tetrahydromethanopterin + methanofuran [RHEA:18061]
